Pathway: Sulfur metabolism - Pseudomonas tohonis
KEGG pathway ptw00920
Organism: Pseudomonas tohonis (Prokaryotes > Bacteria > other Gammaproteobacteria > Pseudomonas)
Derived from the reference map by orthology, which does not show that the pathway is active here.
Class: Metabolism > Energy metabolism

Assimilatory sulfate reduction, sulfate => H2S (module M00176, complete in this genome)
1) Sulfate <=> Adenylyl sulfate. ATP + Sulfate <=> Diphosphate + Adenylyl sulfate (R00529, EC 2.7.7.4). Catalysed by bifunctional enzyme CysN/CysC: C (TUM18999_13100); sulfate adenylyltransferase subunit 2: cysD (TUM18999_13080); sulfate adenylyltransferase: TUM18999_43240.
2) Adenylyl sulfate => 3'-Phosphoadenylyl sulfate. ATP + Adenylyl sulfate <=> ADP + 3'-Phosphoadenylyl sulfate (R00509, EC 2.7.1.25). Catalysed by adenylylsulfate kinase: TUM18999_53230; bifunctional enzyme CysN/CysC: C.
3) 3'-Phosphoadenylyl sulfate => Sulfite. Thioredoxin + 3'-Phosphoadenylyl sulfate <=> Thioredoxin disulfide + Sulfite + Adenosine 3',5'-bisphosphate (R02021, EC 1.8.4.8). Catalysed by phosphoadenosine phosphosulfate reductase: cysH (TUM18999_19540).
4) Sulfite <=> Hydrogen sulfide. Hydrogen sulfide + 3 NADP+ + 3 H2O <=> Sulfite + 3 NADPH + 3 H+ (R00858, EC 1.8.1.2). Catalysed by sulfite reductase (NADPH) flavoprotein alpha-component: TUM18999_12370; sulfite reductase (NADPH) hemoprotein beta-component: cysI (TUM18999_20560), TUM18999_11150.

Cysteine biosynthesis, serine => cysteine (module M00021, complete in this genome)
1) L-Serine => O-Acetyl-L-serine. L-Serine + Acetyl-CoA <=> O-Acetyl-L-serine + CoA (R00586, EC 2.3.1.30). Catalysed by serine O-acetyltransferase: TUM18999_25870, TUM18999_40770, cysE (TUM18999_49550).
2) O-Acetyl-L-serine + Hydrogen sulfide => L-Cysteine. O-Acetyl-L-serine + Hydrogen sulfide <=> L-Cysteine + Acetate (R00897, EC 2.5.1.47). Catalysed by cysteine synthase: TUM18999_14970, cysK (TUM18999_40630), TUM18999_40780.

Further reactions
- 3-(Methylthio)propanoyl-CoA => 3-(Methylthio)acryloyl-CoA. 3-(Methylthio)propanoyl-CoA + Acceptor <=> 3-(Methylthio)acryloyl-CoA + Reduced acceptor (R11130, EC 1.3.99.41). Catalysed by 3-(methylsulfanyl)propanoyl-CoA dehydrogenase: TUM18999_06890, TUM18999_41150, TUM18999_58110, TUM18999_06900, TUM18999_06870.
- Thiosulfate => Sulfate. Thiosulfate + 5 H2O + 8 Ferricytochrome c <=> 2 Sulfate + 8 Ferrocytochrome c + 10 H+ (R10151). Catalysed by sulfur-oxidizing protein SoxY: TUM18999_41920.
- 3'-Phosphoadenylyl sulfate => Adenylyl sulfate. 3'-Phosphoadenylyl sulfate + H2O <=> Adenylyl sulfate + Orthophosphate (R00508, EC 3.1.3.7). Catalysed by 3'(2'), 5'-bisphosphate nucleotidase: cysQ (TUM18999_57970).
- O-Succinyl-L-homoserine + Hydrogen sulfide => Succinate + L-Homocysteine. O-Succinyl-L-homoserine + Hydrogen sulfide <=> L-Homocysteine + Succinate (R01288, EC 2.5.1.48, 2.5.1.-). Catalysed by cystathionine gamma-synthase: mdeA (TUM18999_59000); O-succinylhomoserine sulfhydrylase: metZ (TUM18999_17170).
- Methanethiol => Dimethyl sulfide. S-Adenosyl-L-methionine + Methanethiol <=> S-Adenosyl-L-homocysteine + Dimethyl sulfide (R11546, EC 2.1.1.334). Catalysed by methanethiol S-methyltransferase: TUM18999_22770.
- Thiosulfate => Sulfite. Thiosulfate + Cyanide ion <=> Sulfite + Thiocyanate (R01931, EC 2.8.1.1). Catalysed by thiosulfate/3-mercaptopyruvate sulfurtransferase: TUM18999_28070, sseA (TUM18999_41070), rhdA (TUM18999_55100); thiosulfate sulfurtransferase: glpE (TUM18999_07470).
- L-Homoserine => O-Succinyl-L-homoserine. Succinyl-CoA + L-Homoserine <=> CoA + O-Succinyl-L-homoserine (R01777, EC 2.3.1.46). Catalysed by homoserine O-acetyltransferase/O-succinyltransferase: metX (TUM18999_05300).
- Taurine => Sulfite. Taurine + 2-Oxoglutarate + Oxygen <=> Sulfite + Aminoacetaldehyde + Succinate + CO2 (R05320, EC 1.14.11.17). Catalysed by taurine dioxygenase: tauD_3 (TUM18999_58590).
- Alkanesulfonate => Sulfite. Alkanesulfonate + Reduced FMN + Oxygen <=> Aldehyde + FMN + Sulfite + H2O (R07210, EC 1.14.14.5). Catalysed by FMN reductase: msuE (TUM18999_39990), TUM18999_40250, TUM18999_58510; alkanesulfonate monooxygenase: ssuD_1 (TUM18999_31740), ssuD_2 (TUM18999_39730), ssuD_3 (TUM18999_39760), ssuD_4 (TUM18999_39820), ssuD_5 (TUM18999_39940), msuD (TUM18999_40000), ssuD_6 (TUM18999_58490).
- Methanesulfonic acid => Sulfite. Methanesulfonic acid + Reduced FMN + Oxygen <=> FMN + Sulfite + H2O + Formaldehyde (R10206, EC 1.14.14.34, 1.14.14.5). Catalysed by FMN reductase: msuE, TUM18999_40250, TUM18999_58510; alkanesulfonate monooxygenase: ssuD_1, ssuD_2, ssuD_3, ssuD_4, ssuD_5, msuD, ssuD_6.

Other genes on the map
- cysP (TUM18999_38810): sulfate ABC transporter substrate-binding protein [K02048]
- sbp (TUM18999_59430): sulfate-binding protein [K23163]
- cysT (TUM18999_59440): sulfate transporter CysT [K02046]
- cysW (TUM18999_59450): sulfate transporter CysW [K02047]
- cysA (TUM18999_59460): sulfate/thiosulfate import ATP-binding protein CysA [K02045; EC 7.3.2.3]
- tauA (TUM18999_58560): taurine ABC transporter substrate-binding protein [K15551]
- tauC (TUM18999_58580): taurine ABC transporter permease [K15552]
- tauB (TUM18999_58570): taurine import ATP-binding protein TauB [K10831; EC 7.6.2.7]
- TUM18999_30960: hypothetical protein [K15553]
- TUM18999_31020: ABC transporter substrate-binding protein [K15553]
- ssuA_1 (TUM18999_35210): ABC transporter substrate-binding protein [K15553]
- ssuA_2 (TUM18999_39710): nitrate ABC transporter substrate-binding protein [K15553]
- TUM18999_40050: sulfonate ABC transporter substrate-binding protein [K15553]
- TUM18999_58500: sulfonate ABC transporter substrate-binding protein [K15553]
- TUM18999_58540: ABC transporter substrate-binding protein [K15553]
- TUM18999_58660: hypothetical protein [K15553]
- ssuA_3 (TUM18999_58940): aliphatic sulfonate ABC transporter substrate-binding protein [K15553]
- TUM18999_59310: ABC transporter [K15553]
- TUM18999_30910: ABC transporter permease [K15554]
- TUM18999_40040: ABC transporter permease [K15554]
- ssuC_1 (TUM18999_40220): ABC transporter permease [K15554]
- ssuC_2 (TUM18999_40230): ABC transporter permease [K15554]
- TUM18999_58480: ABC transporter permease [K15554]
- TUM18999_58650: ABC transporter permease [K15554]
- TUM18999_59320: ABC transporter permease [K15554]
- ssuB1_1 (TUM18999_30920): aliphatic sulfonates import ATP-binding protein SsuB 1 [K15555; EC 7.6.2.14]
- ssuB2 (TUM18999_40030): aliphatic sulfonates import ATP-binding protein SsuB 2 [K15555; EC 7.6.2.14]
- ssuB (TUM18999_40240): sulfonate ABC transporter ATP-binding protein [K15555; EC 7.6.2.14]
- ssuB1_2 (TUM18999_58470): aliphatic sulfonates import ATP-binding protein SsuB 1 [K15555; EC 7.6.2.14]
- TUM18999_58640: ABC transporter ATP-binding protein [K15555; EC 7.6.2.14]
- TUM18999_59330: ABC transporter ATP-binding protein [K15555; EC 7.6.2.14]

Modules complete in this genome
- Cysteine biosynthesis, serine => cysteine (M00021)
- Assimilatory sulfate reduction, sulfate => H2S (M00176)
